# Cell wall organisation > sporopollenin > exine wall formation > primexine deposition factor (NPU)

Organism: Coffea canephora
Source: MapMan bin assignment (PLAZA 5.0)

Genes assigned to this bin (1):
- Cc06_g00470

Identifier: 21.8.3.3
Parent bin: Cell wall organisation > sporopollenin > exine wall formation
